Aspartate biosynthesis I

Organism: Vigna unguiculata
Source: Plant Reactome R-VUN-1119281; GO: L-aspartate biosynthetic process (GO:0006532)

Inferred computationally, by protein orthology, from the curated rice pathway; names of forms and residue numbers follow that pathway's proteins.

Part of: Amino acid biosynthesis

Steps:

Reaction 1: Aspartate aminotransferase
Reaction: L-Glu + OA -> L-Asp + 2OG
Takes place in: cytosol
Catalysed by: aspartate transaminase, L-aspartate:2-oxoglutarate transaminase activity (EC 2.6.1.1)
Where:
  L-Glu = L-glutamate(1-)
  OA = oxaloacetate(2-)
  L-Asp = L-aspartate(1-)
  2OG = 2-oxoglutarate(2-)
  aspartate transaminase = any of Vigun11g086400.v1.2, Vigun08g050500.v1.2, Vigun09g195600.v1.2, Homologues of aminotransferase (LOC_Os01g65090)
  Homologues of aminotransferase (LOC_Os01g65090) = any of Vigun01g235000.v1.2, Vigun01g234900.v1.2, Vigun03g073400.v1.2
Follows, from another pathway: Asparaginase (in Asparagine degradation I)
Leads on, in another pathway, to: Formation of L-Asn catalyzed by asparagine synthase (in Asparagine biosynthesis)

Genes (6): Vigun01g234900.v1.2, Vigun01g235000.v1.2, Vigun03g073400.v1.2, Vigun08g050500.v1.2, Vigun09g195600.v1.2, Vigun11g086400.v1.2